One subsystem of EMBL GEMs Thiobacillus thioparus DSM 505, a genome-scale metabolic model of Thiobacillus thioparus DSM 505: 185 reactions and 20 genes (part 1 of 2).
The model file names no subsystems; reactions are grouped by the subsystem or pathway that their identifiers have in BiGG, VMH, KEGG or MetaCyc, so a group may be only a fragment of its pathway.

- Dodecanoyl-ACP (n-C12:0ACP) + H+ + Phosphate => Acyl carrier protein + Dodecanoly-phosphate (n-C12:0) in the cytosol. Acyl-(acyl carrier protein):phosphate acyltransferase (C12:0), encoded by WP_026240981.1 or (WP_018509429.1 and WP_026240981.1).
- Dodecanoly-phosphate (n-C12:0) + Glycerol 3-phosphate => 1-dodecanoyl-sn-glycerol 3-phosphate + H+ + Phosphate in the cytosol. Acyl-phosphate:glycerol-3-phosphate acyltransferase (C12:0), encoded by WP_018507078.1.
- 1-dodecanoyl-sn-glycerol 3-phosphate + Dodecanoyl-ACP (n-C12:0ACP) => Acyl carrier protein + 1,2-didodecanoyl-sn-glycerol 3-phosphate in the cytosol. 1-tetradecanoyl-sn-glycerol 3-phosphate O-acyltransferase (n-C12:0) (EC 2.3.1.51), encoded by WP_018507036.1 or WP_081616810.1.
- CTP + H+ + 1,2-didodecanoyl-sn-glycerol 3-phosphate => CDP-1,2-didodecanoylglycerol + Diphosphate in the cytosol. CDP-diacylglycerol synthetase (n-C12:0) (EC 2.7.7.41), encoded by WP_018507620.1.
- CDP-1,2-didodecanoylglycerol + Glycerol 3-phosphate => CMP + H+ + Phosphatidylglycerophosphate (didodecanoyl, n-C12:0) in the cytosol. Phosphatidylglycerol synthase (n-C12:0) (EC 2.7.8.5), encoded by WP_018506668.1 or WP_018507554.1.
- H2O + Phosphatidylglycerophosphate (didodecanoyl, n-C12:0) => Phosphatidylglycerol (didodecanoyl, n-C12:0) + Phosphate in the cytosol. Phosphatidylglycerol phosphate phosphatase (n-C14:0) (EC 3.1.3.27), encoded by WP_040723225.1.
- CDP-1,2-didodecanoylglycerol + L-Serine => CMP + H+ + Phosphatidylserine (didodecanoyl, n-C12:0) in the cytosol. Phosphatidylserine syntase (n-C12:0) (EC 2.7.8.8), encoded by WP_018506653.1.
- H+ + Phosphatidylserine (didodecanoyl, n-C12:0) => CO2 + Phosphatidylethanolamine (didodecanoyl, n-C12:0) in the cytosol. Phosphatidylserine decarboxylase (n-C12:0) (EC 4.1.1.65), encoded by WP_018506654.1.
- H2O + 1,2-didodecanoyl-sn-glycerol 3-phosphate => 1,2-Diacyl-sn-glycerol (didodecanoyl, n-C12:0) + Phosphate in the cytosol. Phosphatidate phosphatase (n-C12:0), no gene assigned.
- 1,2-Diacyl-sn-glycerol (didodecanoyl, n-C12:0) + ATP => ADP + H+ + 1,2-didodecanoyl-sn-glycerol 3-phosphate in the cytosol. Diacylglycerol kinase (n-C12:0), encoded by WP_018509097.1.
- Dodecanoly-phosphate (n-C12:0) + H2O => Dodecanoate (n-C12:0) + 2 H+ + Phosphate in the cytosol. Acylphosphatase (C12:0), encoded by WP_018507677.1.
- 2-Acyl-sn-glycero-3-phosphoethanolamine (n-C12:0) + ATP + Dodecanoate (n-C12:0) => AMP + Phosphatidylethanolamine (didodecanoyl, n-C12:0) + Diphosphate in the cytosol. 2-acyl-glycerophospho-ethanolamine acyltransferase (n-C12:0), no gene assigned.
- 2-Acyl-sn-glycero-3-phosphoglycerol (n-C12:0) + ATP + Dodecanoate (n-C12:0) => AMP + Phosphatidylglycerol (didodecanoyl, n-C12:0) + Diphosphate in the cytosol. 2-acyl-glycerophospho-glycerol acyltransferase (n-C12:0), no gene assigned.
- H+ + Myristoyl-ACP (n-C14:0ACP) + Phosphate => Acyl carrier protein + Tetradecanoyl-phosphate (n-C14:0) in the cytosol. Acyl-(acyl carrier protein):phosphate acyltransferase (C14:0), encoded by WP_026240981.1 or (WP_018509429.1 and WP_026240981.1).
- Glycerol 3-phosphate + Tetradecanoyl-phosphate (n-C14:0) => 1-tetradecanoyl-sn-glycerol 3-phosphate + H+ + Phosphate in the cytosol. Acyl-phosphate:glycerol-3-phosphate acyltransferase (C14:0), encoded by WP_018507078.1.
- 1-tetradecanoyl-sn-glycerol 3-phosphate + Myristoyl-ACP (n-C14:0ACP) => Acyl carrier protein + 1,2-ditetradecanoyl-sn-glycerol 3-phosphate in the cytosol. 1-tetradecanoyl-sn-glycerol 3-phosphate O-acyltransferase (n-C14:0) (EC 2.3.1.51), encoded by WP_018507036.1 or WP_081616810.1.
- CTP + H+ + 1,2-ditetradecanoyl-sn-glycerol 3-phosphate => CDP-1,2-ditetradecanoylglycerol + Diphosphate in the cytosol. CDP-diacylglycerol synthetase (n-C14:0) (EC 2.7.7.41), encoded by WP_018507620.1.
- CDP-1,2-ditetradecanoylglycerol + Glycerol 3-phosphate => CMP + H+ + Phosphatidylglycerophosphate (ditetradecanoyl, n-C14:0) in the cytosol. Phosphatidylglycerol synthase (n-C14:0), encoded by WP_018506668.1 or WP_018507554.1.
- H2O + Phosphatidylglycerophosphate (ditetradecanoyl, n-C14:0) => Phosphatidylglycerol (ditetradecanoyl, n-C14:0) + Phosphate in the cytosol. Phosphatidylglycerol phosphate phosphatase (n-C14:0), encoded by WP_040723225.1.
- CDP-1,2-ditetradecanoylglycerol + L-Serine => CMP + H+ + Phosphatidylserine (ditetradecanoyl, n-C14:0) in the cytosol. Phosphatidylserine syntase (n-C14:0), no gene assigned.
- H+ + Phosphatidylserine (ditetradecanoyl, n-C14:0) => CO2 + Phosphatidylethanolamine (ditetradecanoyl, n-C14:0) in the cytosol. Phosphatidylserine decarboxylase (n-C14:0), encoded by WP_018506654.1.
- H2O + 1,2-ditetradecanoyl-sn-glycerol 3-phosphate => 1,2-Diacyl-sn-glycerol (ditetradecanoyl, n-C14:0) + Phosphate in the cytosol. Phosphatidate phosphatase (n-C14:0), no gene assigned.
- 1,2-Diacyl-sn-glycerol (ditetradecanoyl, n-C14:0) + ATP => ADP + H+ + 1,2-ditetradecanoyl-sn-glycerol 3-phosphate in the cytosol. Diacylglycerol kinase (n-C14:0), encoded by WP_018509097.1.
- H2O + Tetradecanoyl-phosphate (n-C14:0) => 2 H+ + Phosphate + Tetradecanoate (n-C14:0) in the cytosol. Acylphosphatase (C14:0), encoded by WP_018507677.1.
- 2-Acyl-sn-glycero-3-phosphoethanolamine (n-C14:0) + ATP + Tetradecanoate (n-C14:0) => AMP + Phosphatidylethanolamine (ditetradecanoyl, n-C14:0) + Diphosphate in the cytosol. 2-acyl-glycerophospho-ethanolamine acyltransferase (n-C14:0), no gene assigned.
- 2-Acyl-sn-glycero-3-phosphoglycerol (n-C14:0) + ATP + Tetradecanoate (n-C14:0) => AMP + Phosphatidylglycerol (ditetradecanoyl, n-C14:0) + Diphosphate in the cytosol. 2-acyl-glycerophospho-glycerol acyltransferase (n-C14:0), no gene assigned.
- H+ + Phosphate + Cis-tetradec-7-enoyl-[acyl-carrier protein] (n-C14:1) => Acyl carrier protein + Tetradecanoyl-phosphate (n-C14:1) in the cytosol. Acyl-(acyl carrier protein):phosphate acyltransferase (C14:1), encoded by WP_026240981.1 or (WP_018509429.1 and WP_026240981.1).
- Glycerol 3-phosphate + Tetradecanoyl-phosphate (n-C14:1) => 1-tetradec-7-enoyl-sn-glycerol 3-phosphate + H+ + Phosphate in the cytosol. Acyl-phosphate:glycerol-3-phosphate acyltransferase (C14:1), encoded by WP_018507078.1.
- 1-tetradec-7-enoyl-sn-glycerol 3-phosphate + Cis-tetradec-7-enoyl-[acyl-carrier protein] (n-C14:1) => Acyl carrier protein + 1,2-ditetradec-7-enoyl-sn-glycerol 3-phosphate in the cytosol. 1-tetradec-7-enoyl-sn-glycerol 3-phosphate O-acyltransferase (n-C14:1) (EC 2.3.1.51), encoded by WP_018507036.1.
- CTP + H+ + 1,2-ditetradec-7-enoyl-sn-glycerol 3-phosphate => CDP-1,2-ditetradec-7-enoylglycerol + Diphosphate in the cytosol. CDP-diacylglycerol synthetase (n-C14:1) (EC 2.7.7.41), encoded by WP_018507620.1.
- CDP-1,2-ditetradec-7-enoylglycerol + Glycerol 3-phosphate => CMP + H+ + Phosphatidylglycerophosphate (ditetradec-7-enoyl, n-C14:1) in the cytosol. Phosphatidylglycerol synthase (n-C14:1), encoded by WP_018506668.1 or WP_018507554.1.
- H2O + Phosphatidylglycerophosphate (ditetradec-7-enoyl, n-C14:1) => Phosphatidylglycerol (ditetradec-7-enoyl, n-C14:1) + Phosphate in the cytosol. Phosphatidylglycerol phosphate phosphatase (n-C14:1), encoded by WP_040723225.1.
- CDP-1,2-ditetradec-7-enoylglycerol + L-Serine => CMP + H+ + Phosphatidylserine (ditetradec-7-enoyl, n-C14:1) in the cytosol. Phosphatidylserine syntase (n-C14:1), no gene assigned.
- H+ + Phosphatidylserine (ditetradec-7-enoyl, n-C14:1) => CO2 + Phosphatidylethanolamine (ditetradec-7-enoyl, n-C14:1) in the cytosol. Phosphatidylserine decarboxylase (n-C14:1), encoded by WP_018506654.1.
- H2O + 1,2-ditetradec-7-enoyl-sn-glycerol 3-phosphate => 1,2-Diacyl-sn-glycerol (ditetradec-7-enoyl, n-C14:1) + Phosphate in the cytosol. Phosphatidate phosphatase (n-C14:1), no gene assigned.
- 1,2-Diacyl-sn-glycerol (ditetradec-7-enoyl, n-C14:1) + ATP => ADP + H+ + 1,2-ditetradec-7-enoyl-sn-glycerol 3-phosphate in the cytosol. Diacylglycerol kinase (n-C14:1), encoded by WP_018509097.1.
- H2O + Tetradecanoyl-phosphate (n-C14:1) => 2 H+ + Phosphate + Tetradecenoate (n-C14:1) in the cytosol. Acylphosphatase (C14:1), encoded by WP_018507677.1.
- 2-Acyl-sn-glycero-3-phosphoethanolamine (n-C14:1) + ATP + Tetradecenoate (n-C14:1) => AMP + Phosphatidylethanolamine (ditetradec-7-enoyl, n-C14:1) + Diphosphate in the cytosol. 2-acyl-glycerophospho-ethanolamine acyltransferase (n-C14:1), no gene assigned.
- 2-Acyl-sn-glycero-3-phosphoglycerol (n-C14:1) + ATP + Tetradecenoate (n-C14:1) => AMP + Phosphatidylglycerol (ditetradec-7-enoyl, n-C14:1) + Diphosphate in the cytosol. 2-acyl-glycerophospho-glycerol acyltransferase (n-C14:1), no gene assigned.
- H+ + Palmitoyl-ACP (n-C16:0ACP) + Phosphate => Acyl carrier protein + Hexadecanoyl-phosphate (n-C16:0) in the cytosol. Acyl-(acyl carrier protein):phosphate acyltransferase (C16:0), encoded by WP_026240981.1 or (WP_018509429.1 and WP_026240981.1).
- Glycerol 3-phosphate + Hexadecanoyl-phosphate (n-C16:0) => 1-hexadecanoyl-sn-glycerol 3-phosphate + H+ + Phosphate in the cytosol. Acyl-phosphate:glycerol-3-phosphate acyltransferase (C16:0), encoded by WP_018507078.1.
- 1-hexadecanoyl-sn-glycerol 3-phosphate + Palmitoyl-ACP (n-C16:0ACP) => Acyl carrier protein + 1,2-dihexadecanoyl-sn-glycerol 3-phosphate in the cytosol. 1-hexadecanoyl-sn-glycerol 3-phosphate O-acyltransferase (n-C16:0) (EC 2.3.1.51), encoded by WP_018507036.1 or WP_081616810.1.
- CTP + H+ + 1,2-dihexadecanoyl-sn-glycerol 3-phosphate => CDP-1,2-dihexadecanoylglycerol + Diphosphate in the cytosol. CDP-diacylglycerol synthetase (n-C16:0) (EC 2.7.7.41), encoded by WP_018507620.1.
- CDP-1,2-dihexadecanoylglycerol + Myo-Inositol => CMP + H+ + Phosphatidyl 1D myo inositol in the cytosol. CDPPT160, no gene assigned.
- CDP-1,2-dihexadecanoylglycerol + Glycerol 3-phosphate => CMP + H+ + Phosphatidylglycerophosphate (dihexadecanoyl, n-C16:0) in the cytosol. Phosphatidylglycerol synthase (n-C16:0) (EC 2.7.8.5), encoded by WP_018506668.1 or WP_018507554.1.
- H2O + Phosphatidylglycerophosphate (dihexadecanoyl, n-C16:0) => Phosphatidylglycerol (dihexadecanoyl, n-C16:0) + Phosphate in the cytosol. Phosphatidylglycerol phosphate phosphatase (n-C16:0) (EC 3.1.3.27), encoded by WP_040723225.1.
- CDP-1,2-dihexadecanoylglycerol + L-Serine => CMP + H+ + Phosphatidylserine (dihexadecanoyl, n-C16:0) in the cytosol. Phosphatidylserine syntase (n-C16:0) (EC 2.7.8.8), encoded by WP_018506653.1.
- H+ + Phosphatidylserine (dihexadecanoyl, n-C16:0) => CO2 + Phosphatidylethanolamine (dihexadecanoyl, n-C16:0) in the cytosol. Phosphatidylserine decarboxylase (n-C16:0) (EC 4.1.1.65), encoded by WP_018506654.1.
- H2O + Hexadecanoyl-phosphate (n-C16:0) => 2 H+ + Hexadecanoate (n-C16:0) + Phosphate in the cytosol. Acylphosphatase (C16:0), encoded by WP_018507677.1.
- 2-Acyl-sn-glycero-3-phosphoethanolamine (n-C16:0) + ATP + Hexadecanoate (n-C16:0) => AMP + Phosphatidylethanolamine (dihexadecanoyl, n-C16:0) + Diphosphate in the cytosol. 2-acyl-glycerophospho-ethanolamine acyltransferase (n-C16:0) (EC 2.3.1.40), no gene assigned.
- 2-Acyl-sn-glycero-3-phosphoglycerol (n-C16:0) + ATP + Hexadecanoate (n-C16:0) => AMP + Phosphatidylglycerol (dihexadecanoyl, n-C16:0) + Diphosphate in the cytosol. 2-acyl-glycerophospho-glycerol acyltransferase (n-C16:0), no gene assigned.
- H+ + Cis-hexadec-9-enoyl-[acyl-carrier protein] (n-C16:1) + Phosphate => Acyl carrier protein + Hexadecanoyl-phosphate (n-C16:1) in the cytosol. Acyl-(acyl carrier protein):phosphate acyltransferase (C16:1), encoded by WP_026240981.1 or (WP_018509429.1 and WP_026240981.1).
- Glycerol 3-phosphate + Hexadecanoyl-phosphate (n-C16:1) => 1-hexadec-9-enoyl-sn-glycerol 3-phosphate + H+ + Phosphate in the cytosol. Acyl-phosphate:glycerol-3-phosphate acyltransferase (C16:1), encoded by WP_018507078.1.
- 1-hexadec-9-enoyl-sn-glycerol 3-phosphate + Cis-hexadec-9-enoyl-[acyl-carrier protein] (n-C16:1) => Acyl carrier protein + 1,2-dihexadec-9-enoyl-sn-glycerol 3-phosphate in the cytosol. 1-hexadec-7-enoyl-sn-glycerol 3-phosphate O-acyltransferase (n-C16:1) (EC 2.3.1.51), encoded by WP_018507036.1 or WP_081616810.1.
- CTP + H+ + 1,2-dihexadec-9-enoyl-sn-glycerol 3-phosphate => CDP-1,2-dihexadec-9-enoylglycerol + Diphosphate in the cytosol. CDP-diacylglycerol synthetase (n-C16:1) (EC 2.7.7.41), encoded by WP_018507620.1.
- CDP-1,2-dihexadec-9-enoylglycerol + Glycerol 3-phosphate => CMP + H+ + Phosphatidylglycerophosphate (dihexadec-9-enoyl, n-C16:1) in the cytosol. Phosphatidylglycerol synthase (n-C16:1) (EC 2.7.8.5), encoded by WP_018506668.1 or WP_018507554.1.
- H2O + Phosphatidylglycerophosphate (dihexadec-9-enoyl, n-C16:1) => Phosphatidylglycerol (dihexadec-9-enoyl, n-C16:1) + Phosphate in the cytosol. Phosphatidylglycerol phosphate phosphatase (n-C16:1) (EC 3.1.3.27), encoded by WP_040723225.1.
- CDP-1,2-dihexadec-9-enoylglycerol + L-Serine => CMP + H+ + Phosphatidylserine (dihexadec-9-enoyl, n-C16:1) in the cytosol. Phosphatidylserine syntase (n-C16:1) (EC 2.7.8.8), encoded by WP_018506653.1.
- H+ + Phosphatidylserine (dihexadec-9-enoyl, n-C16:1) => CO2 + Phosphatidylethanolamine (dihexadec-9enoyl, n-C16:1) in the cytosol. Phosphatidylserine decarboxylase (n-C16:1) (EC 4.1.1.65), encoded by WP_018506654.1.
- H2O + 1,2-dihexadec-9-enoyl-sn-glycerol 3-phosphate => 1,2-Diacyl-sn-glycerol (dihexadec-9-enoyl, n-C16:1) + Phosphate in the cytosol. Phosphatidate phosphatase (n-C16:1), no gene assigned.
- 1,2-Diacyl-sn-glycerol (dihexadec-9-enoyl, n-C16:1) + ATP => ADP + H+ + 1,2-dihexadec-9-enoyl-sn-glycerol 3-phosphate in the cytosol. Diacylglycerol kinase (n-C16:1), encoded by WP_018509097.1.
- H2O + Hexadecanoyl-phosphate (n-C16:1) => 2 H+ + Hexadecenoate (n-C16:1) + Phosphate in the cytosol. Acylphosphatase (C16:1), encoded by WP_018507677.1.
- 2-Acyl-sn-glycero-3-phosphoethanolamine (n-C16:1) + ATP + Hexadecenoate (n-C16:1) => AMP + Phosphatidylethanolamine (dihexadec-9enoyl, n-C16:1) + Diphosphate in the cytosol. 2-acyl-glycerophospho-ethanolamine acyltransferase (n-C16:1), no gene assigned.
- 2-Acyl-sn-glycero-3-phosphoglycerol (n-C16:1) + ATP + Hexadecenoate (n-C16:1) => AMP + Phosphatidylglycerol (dihexadec-9-enoyl, n-C16:1) + Diphosphate in the cytosol. 2-acyl-glycerophospho-glycerol acyltransferase (n-C16:1), no gene assigned.
- H+ + Octadecanoyl-ACP (n-C18:0ACP) + Phosphate => Acyl carrier protein + Octadecanoyl-phosphate (n-C18:0) in the cytosol. Acyl-(acyl carrier protein):phosphate acyltransferase (C18:0), encoded by WP_026240981.1 or (WP_018509429.1 and WP_026240981.1).
- Glycerol 3-phosphate + Octadecanoyl-phosphate (n-C18:0) => 1-octadecanoyl-sn-glycerol 3-phosphate + H+ + Phosphate in the cytosol. Acyl-phosphate:glycerol-3-phosphate acyltransferase (C18:0), encoded by WP_018507078.1.
- 1-octadecanoyl-sn-glycerol 3-phosphate + Octadecanoyl-ACP (n-C18:0ACP) => Acyl carrier protein + 1,2-dioctadecanoyl-sn-glycerol 3-phosphate in the cytosol. 1-octadecanoyl-sn-glycerol 3-phosphate O-acyltransferase (n-C18:0) (EC 2.3.1.51), encoded by WP_018507036.1 or WP_081616810.1.
- CTP + H+ + 1,2-dioctadecanoyl-sn-glycerol 3-phosphate => CDP-1,2-dioctadecanoylglycerol + Diphosphate in the cytosol. CDP-diacylglycerol synthetase (n-C18:0) (EC 2.7.7.41), encoded by WP_018507620.1.
- CDP-1,2-dioctadecanoylglycerol + Glycerol 3-phosphate => CMP + H+ + Phosphatidylglycerophosphate (dioctadecanoyl, n-C18:0) in the cytosol. Phosphatidylglycerol synthase (n-C18:0) (EC 2.7.8.5), encoded by WP_018506668.1 or WP_018507554.1.
- H2O + Phosphatidylglycerophosphate (dioctadecanoyl, n-C18:0) => Phosphatidylglycerol (dioctadecanoyl, n-C18:0) + Phosphate in the cytosol. Phosphatidylglycerol phosphate phosphatase (n-C18:0) (EC 3.1.3.27), encoded by WP_040723225.1.
- CDP-1,2-dioctadecanoylglycerol + L-Serine => CMP + H+ + Phosphatidylserine (dioctadecanoyl, n-C18:0) in the cytosol. Phosphatidylserine syntase (n-C18:0) (EC 2.7.8.8), encoded by WP_018506653.1.
- H+ + Phosphatidylserine (dioctadecanoyl, n-C18:0) => CO2 + Phosphatidylethanolamine (dioctadecanoyl, n-C18:0) in the cytosol. Phosphatidylserine decarboxylase (n-C18:0) (EC 4.1.1.65), encoded by WP_018506654.1.
- H2O + 1,2-dioctadecanoyl-sn-glycerol 3-phosphate => 1,2-Diacyl-sn-glycerol (dioctadecanoyl, n-C18:0) + Phosphate in the cytosol. Phosphatidate phosphatase (n-C18:0), no gene assigned.
- 1,2-Diacyl-sn-glycerol (dioctadecanoyl, n-C18:0) + ATP => ADP + H+ + 1,2-dioctadecanoyl-sn-glycerol 3-phosphate in the cytosol. Diacylglycerol kinase (n-C18:0), encoded by WP_018509097.1.
- H2O + Octadecanoyl-phosphate (n-C18:0) => 2 H+ + Octadecanoate (n-C18:0) + Phosphate in the cytosol. Acylphosphatase (C18:0), encoded by WP_018507677.1.
- 2-Acyl-sn-glycero-3-phosphoethanolamine (n-C18:0) + ATP + Octadecanoate (n-C18:0) => AMP + Phosphatidylethanolamine (dioctadecanoyl, n-C18:0) + Diphosphate in the cytosol. 2-acyl-glycerophospho-ethanolamine acyltransferase (n-C18:0) (EC 2.3.1.40), no gene assigned.
- 2-Acyl-sn-glycero-3-phosphoglycerol (n-C18:0) + ATP + Octadecanoate (n-C18:0) => AMP + Phosphatidylglycerol (dioctadecanoyl, n-C18:0) + Diphosphate in the cytosol. 2-acyl-glycerophospho-glycerol acyltransferase (n-C18:0), no gene assigned.
- H+ + Cis-octadec-11-enoyl-[acyl-carrier protein] (n-C18:1) + Phosphate => Acyl carrier protein + Octadecanoyl-phosphate (n-C18:1) in the cytosol. Acyl-(acyl carrier protein):phosphate acyltransferase (C18:1), encoded by WP_026240981.1 or (WP_018509429.1 and WP_026240981.1).
- Glycerol 3-phosphate + Octadecanoyl-phosphate (n-C18:1) => 1-octadec-11-enoyl-sn-glycerol 3-phosphate + H+ + Phosphate in the cytosol. Acyl-phosphate:glycerol-3-phosphate acyltransferase (C18:1), encoded by WP_018507078.1.
- 1-octadec-11-enoyl-sn-glycerol 3-phosphate + Cis-octadec-11-enoyl-[acyl-carrier protein] (n-C18:1) => Acyl carrier protein + 1,2-dioctadec-11-enoyl-sn-glycerol 3-phosphate in the cytosol. 1-octadec-7-enoyl-sn-glycerol 3-phosphate O-acyltransferase (n-C18:1) (EC 2.3.1.51), encoded by WP_018507036.1 or WP_081616810.1.
- CTP + H+ + 1,2-dioctadec-11-enoyl-sn-glycerol 3-phosphate => CDP-1,2-dioctadec-11-enoylglycerol + Diphosphate in the cytosol. CDP-diacylglycerol synthetase (n-C18:1) (EC 2.7.7.41), encoded by WP_018507620.1.
- CDP-1,2-dioctadec-11-enoylglycerol + Glycerol 3-phosphate => CMP + H+ + Phosphatidylglycerophosphate (dioctadec-11-enoyl, n-C18:1) in the cytosol. Phosphatidylglycerol synthase (n-C18:1) (EC 2.7.8.5), encoded by WP_018506668.1 or WP_018507554.1.
- H2O + Phosphatidylglycerophosphate (dioctadec-11-enoyl, n-C18:1) => Phosphatidylglycerol (dioctadec-11-enoyl, n-C18:1) + Phosphate in the cytosol. Phosphatidylglycerol phosphate phosphatase (n-C18:1) (EC 3.1.3.27), encoded by WP_040723225.1.
- CDP-1,2-dioctadec-11-enoylglycerol + L-Serine => CMP + H+ + Phosphatidylserine (dioctadec-11-enoyl, n-C18:1) in the cytosol. Phosphatidylserine syntase (n-C18:1) (EC 2.7.8.8), encoded by WP_018506653.1.
- H+ + Phosphatidylserine (dioctadec-11-enoyl, n-C18:1) => CO2 + Phosphatidylethanolamine (dioctadec-11-enoyl, n-C18:1) in the cytosol. Phosphatidylserine decarboxylase (n-C18:1) (EC 4.1.1.65), encoded by WP_018506654.1.
- H2O + 1,2-dioctadec-11-enoyl-sn-glycerol 3-phosphate => 1,2-Diacyl-sn-glycerol (dioctadec-11-enoyl, n-C18:1) + Phosphate in the cytosol. Phosphatidate phosphatase (n-C18:1), no gene assigned.
- 1,2-Diacyl-sn-glycerol (dioctadec-11-enoyl, n-C18:1) + ATP => ADP + H+ + 1,2-dioctadec-11-enoyl-sn-glycerol 3-phosphate in the cytosol. Diacylglycerol kinase (n-C18:1), encoded by WP_018509097.1.
- H2O + Octadecanoyl-phosphate (n-C18:1) => 2 H+ + Octadecenoate (n-C18:1) + Phosphate in the cytosol. Acylphosphatase (C18:1), encoded by WP_018507677.1.
- 2-Acyl-sn-glycero-3-phosphoethanolamine (n-C18:1) + ATP + Octadecenoate (n-C18:1) => AMP + Phosphatidylethanolamine (dioctadec-11-enoyl, n-C18:1) + Diphosphate in the cytosol. 2-acyl-glycerophospho-ethanolamine acyltransferase (n-C18:1), no gene assigned.
- 2-Acyl-sn-glycero-3-phosphoglycerol (n-C18:1) + ATP + Octadecenoate (n-C18:1) => AMP + Phosphatidylglycerol (dioctadec-11-enoyl, n-C18:1) + Diphosphate in the cytosol. 2-acyl-glycerophospho-glycerol acyltransferase (n-C18:1), no gene assigned.
- 1,2-Diacyl-sn-glycerol (dihexadecanoyl, n-C16:0) + ATP => ADP + H+ + 1,2-dihexadecanoyl-sn-glycerol 3-phosphate in the cytosol. Diacylglycerol kinase (n-C16:0) (EC 2.7.1.107), encoded by WP_018509097.1.
- 2-dodecanoyl-sn-glycerol 3-phosphate + H2O => Dodecanoate (n-C12:0) + Glycerol 3-phosphate + 2 H+ in the cytosol. Lysophospholipase L2 (2-acylglycerophosphotidate, n-C12:0) (EC 3.1.1.5), no gene assigned.
- Glycerol 3-phosphate + Nicotinamide adenine dinucleotide <=> Dihydroxyacetone phosphate + H+ + Nicotinamide adenine dinucleotide - reduced in the cytosol. Glycerol-3-phosphate dehydrogenase (NAD) (EC 1.1.1.94), encoded by WP_018507112.1.
- Dihydroxyacetone phosphate + H+ + Nicotinamide adenine dinucleotide phosphate - reduced => Glycerol 3-phosphate + Nicotinamide adenine dinucleotide phosphate in the cytosol. Glycerol-3-phosphate dehydrogenase (NADP) (EC 1.1.1.94), encoded by WP_018507112.1.
- 2-tetradecanoyl-sn-glycerol 3-phosphate + H2O => Glycerol 3-phosphate + 2 H+ + Tetradecanoate (n-C14:0) in the cytosol. Lysophospholipase L2 (2-acylglycerophosphotidate, n-C14:0) (EC 3.1.1.5), no gene assigned.
- 2-tetradec-7-enoyl-sn-glycerol 3-phosphate + H2O => Glycerol 3-phosphate + 2 H+ + Tetradecenoate (n-C14:1) in the cytosol. Lysophospholipase L2 (2-acylglycerophosphotidate, n-C14:1) (EC 3.1.1.5), no gene assigned.

Subsystem: Glycerophospholipid metabolism